# Autophagy - other - Podospora pseudocomata
KEGG pathway ppsd04136
Organism: Podospora pseudocomata (Eukaryotes > Fungi > Ascomycetes > Sordariomycetes)
The steps and any description are KEGG's general ones. This genome's genes are matched to them by orthology.
Class: Cellular Processes > Transport and catabolism

Interactions and regulation (reference wiring, genes placed by orthology):
Key: -> activation, -| inhibition, => induced expression, =| repressed expression, --- binding, -+- dissociation, ..> indirect effect, -/- lost interaction, ... state change.
KOG1 --- TOR1
TOR1 --- LST8
the complex of KOG1 + TOR1 + LST8 -| the complex of ATG1 + ATG13 + ATG11 + QC762_708090 (phosphorylation)
the complex of KOG1 + TOR1 + LST8 -> TAP42
TAP42 -> PPH1
PPH1 -| the complex of ATG1 + ATG13 + ATG11 + QC762_708090 (dephosphorylation)
ATG1 -> ATG13
ATG13 --- QC762_708090; ATG11
ATG11 --- QC762_708090
VPS34 -> 1-Phosphatidyl-D-myo-inositol (phosphorylation)
ATG5 --- atg12
the complex of atg12 + ATG5 -> ATG8 (indirect effect)
the complex of atg12 + ATG5 -> ATG3
ATG3 -> ATG8
ATG4 -> ATG8
ATG4 -| the complex of ATG8 + Phosphatidylethanolamine
ATG7 -> atg12; ATG8

Genes:
KOG1 (87905810): Target of rapamycin complex 1 subunit kog1 [K07204]
TOR1 (87910327): phosphatidylinositol kinase-related protein kinase tor1 [K07203; EC 2.7.11.1]
LST8 (87908039): TOR complex subunit lst8 [K08266]
ATG1 (87913845): Serine/threonine-protein kinase [K08269; EC 2.7.11.1]
ATG13 (87902511): autophagy protein 13 [K08331]
QC762_708090 (87913561): hypothetical protein [K19730]
ATG11 (87905748): oligomeric, coiled-coil, peripheral membrane protein [K08330]
TAP42 (87912212): Type 2A phosphatase-associated protein 42 [K17606]
PPH1 (87911795): Serine/threonine-protein phosphatase PP2A catalytic subunit [K04382; EC 3.1.3.16]
ATG9 (87910885): autophagy protein atg9 [K17907]
ATG2 (87908098): autophagy-related protein 2 [K17906]
ATG18 (87911997): autophagy protein [K17908]
atg6 (87905430): Vacuolar protein sorting-associated protein atg6 [K08334]
VPS34 (87906345): Phosphatidylinositol (PI) 3-kinase [K00914; EC 2.7.1.137]
VPS15 (87911785): Serine/threonine-protein kinase [K08333; EC 2.7.11.1]
atg12 (87910115): Ubiquitin-like protein [K08336]
ATG5 (87906806): autophagy protein 5 [K08339]
ATG7 (87906972): Autophagy protein 7 [K08337]
ATG3 (87906407): E2-like enzyme [K08343]
ATG8 (87908727): ubiquitin-like protein atg8 [K08341]
ATG4 (87910873): Cysteine protease atg4 [K08342; EC 3.4.22.-]
